One subsystem of AGORA2 Collinsella aerofaciens ERR1022416, a genome-scale metabolic model of Collinsella aerofaciens ERR1022416, version 2.01: 13 reactions and 10 genes.

1. Amylopectin hydrolysis
   Amylopectin, 900 repeat units + 299 H2O => 300 maltotriose  (extracellular space)

2. 1,4-beta-D-Glucan glucohydrolase, EC 3.2.1.21
   cellobiose + H2O => 2 D-glucose  (cytosol)
   Genes: ERR1022416.contigs.RAST.CDS.1452

3. beta-glucosidase (methyl-alpha-D-glucoside), EC 3.2.1.21
   H2O + alpha-Methyl-D-glucoside <=> D-glucose + methanol  (cytosol)
   Genes: ERR1022416.contigs.RAST.CDS.1452

4. beta-glucosidase, EC 3.2.1.21
   H2O + beta-Methylglucoside <=> D-glucose + methanol  (cytosol)
   Genes: ERR1022416.contigs.RAST.CDS.1452

5. beta-fructofuranosidase, EC 3.2.1.26
   H2O + Sucrose 6-phosphate => D-Fructose + D-Glucose 6-phosphate  (cytosol)
   Genes: ERR1022416.contigs.RAST.CDS.944 or ERR1022416.contigs.RAST.CDS.946 or ERR1022416.contigs.RAST.CDS.589

6. glycogen synthase (ADPGlc), EC 2.4.1.21
   ADP alpha-D-glucoside(2-) => ADP + Glycogen + H+  (cytosol)
   Genes: ERR1022416.contigs.RAST.CDS.1479

7. glycogen phosphorylase
   Glycogen + phosphate => D-Glucose 1-phosphate  (cytosol)
   Genes: ERR1022416.contigs.RAST.CDS.1476 or ERR1022416.contigs.RAST.CDS.797

8. maltose-6-phosphate hydrolase, EC 3.2.1.122
   H2O + Maltose 6-phosphate => D-Glucose 6-phosphate + D-glucose  (cytosol)
   Genes: ERR1022416.contigs.RAST.CDS.1113

9. Maltodextrin Glucosidase (Maltotriose), EC 3.2.1.20
   H2O + maltotriose => D-glucose + Maltose  (cytosol)

10. Amylomaltase (maltotriose), EC 2.4.1.25
   Maltose + maltotriose => D-glucose + Maltotetraose  (cytosol)
   Genes: ERR1022416.contigs.RAST.CDS.798 or ERR1022416.contigs.RAST.CDS.1480

11. Amylomaltase (maltotetraose), EC 2.4.1.25
   Maltose + Maltotetraose => D-glucose + maltopentaose  (cytosol)
   Genes: ERR1022416.contigs.RAST.CDS.798 or ERR1022416.contigs.RAST.CDS.1480

12. Amylomaltase (maltopentaose), EC 2.4.1.25
   Maltose + maltopentaose => D-glucose + Maltohexaose  (cytosol)
   Genes: ERR1022416.contigs.RAST.CDS.798 or ERR1022416.contigs.RAST.CDS.1480

13. Amylomaltase (maltohexaose), EC 2.4.1.25
   Maltose + Maltohexaose => D-glucose + maltoheptaose  (cytosol)
   Genes: ERR1022416.contigs.RAST.CDS.1480 or ERR1022416.contigs.RAST.CDS.798

Subsystem: Starch and sucrose metabolism